Protoheme biosynthesis in Paraburkholderia aromaticivorans

Class: Porphyrin-containing compound metabolism. Proteins placed by automatic annotation (unreviewed entries).

Sub-pathway: protoheme from protoporphyrin-IX
Step 1 of 1: protoporphyrin ferrochelatase (EC 4.98.1.1); coproporphyrin ferrochelatase (EC 4.99.1.9). Genes: hemH (CJU94_02575, A0A248VDT8)
  heme b + 2 H(+) = protoporphyrin IX + Fe(2+) [RHEA:22584]
  Fe-coproporphyrin III + 2 H(+) = coproporphyrin III + Fe(2+) [RHEA:49572]

Not placed at a step:
Other members. Genes: CJU94_00840 (A0A248VDC4)
